MapMan bin: Solute transport > primary active transport > V-type ATPase complex > peripheral V1 subcomplex > subunit F
Species: Ostreococcus lucimarinus
Database: MapMan bin assignment (Mercator4 X4, Ensembl Plants 39)
Identifier: 24.1.1.2.6
Parent bin: Solute transport > primary active transport > V-type ATPase complex > peripheral V1 subcomplex

Genes assigned to this bin (1):
- OSTLU_15055 (F-ATPase family transporter: protons (vacuolar))
